Pathway: Polycomb repressive complex - Cotesia glomerata
KEGG pathway cglo03083
Organism: Cotesia glomerata (Eukaryotes > Animals > Insects > Hymenoptera)
The steps and any description are KEGG's general ones. This genome's genes are matched to them by orthology.
Only part of this genome's gene assignments is listed here.
Class: Genetic Information Processing > Chromosome

Genes
123261097: S-phase kinase-associated protein 1-like [K03094]
CkIIbeta (123272606): casein kinase II subunit beta [K03115]
Max (123267926): Max protein [K04453]
123260998: E1A/CREB-binding protein [K04498; EC 2.3.1.48]
Dp (123273131): transcription factor Dp-1 [K04683]
HDAC1 (123263048): histone deacetylase 1/2 [K06067; EC 3.5.1.98]
eff (123275132): ubiquitin-conjugating enzyme E2 D [K06689; EC 2.3.2.23]
calypso (123262160): ubiquitin carboxyl-terminal hydrolase BAP1 [K08588; EC 3.4.19.12]
123260651: transcription factor YY [K09201]
FoxK (123259735): forkhead box protein K [K09404]
sxc (123267825): protein O-GlcNAc transferase [K09667; EC 2.4.1.255]
123261002: F-box and leucine-rich repeat protein 10/11 [K10276; EC 1.14.11.27]
Sce (123258495): E3 ubiquitin-protein ligase RNF1/2 [K10695; EC 2.3.2.27]
Caf1-55 (123271354): histone-binding protein RBBP4 [K10752]
E(z) (123262913): [histone H3]-lysine27 N-trimethyltransferase EZH2 [K11430; EC 2.1.1.356]
123267751: polyhomeotic-like protein 3 [K11458]
Scm (123271811): polycomb protein SCMH1 [K11461]
123266387: polycomb protein EED [K11462]
Su(z)12 (123263368): polycomb protein SUZ12 [K11463]
RYBP (123260613): YY1-associated factor 2 [K11468]
Asx (123274877): additional sex combs-like protein [K11471]
Jarid2 (123260306): protein Jumonji [K11478]
aurB (123274374): aurora kinase B [K11479; EC 2.7.11.1]
Pcl (123272683): metal regulatory transcription factor 2 [K11485]
l(3)73Ah (123271625): polycomb group RING finger protein 3 [K11488]
wap (123260788): DDB1- and CUL4-associated factor 7 [K11805]
Usp7 (123258602): ubiquitin carboxyl-terminal hydrolase 7 [K11838; EC 3.4.19.12]
Usp16-45 (123259680): ubiquitin carboxyl-terminal hydrolase 16/45 [K11844; EC 3.4.19.12]
123269152: pre-rRNA-processing protein IPI1 [K14827]
Hcf (123268976): host cell factor 1 [K14966]
jing (123260873): zinc finger protein AEBP2 [K17452]
123258634: scm-like with four MBT domains protein [K26269]
